Salmonella enterica 94-0093

Carbohydrate-active enzymes of this genome, by CAZy family (locus or protein name [GenBank protein]).
Taxonomy ID: 28901
Lineage: cellular organisms; Bacteria; Pseudomonadati; Pseudomonadota; Gammaproteobacteria; Enterobacterales; Enterobacteriaceae; Salmonella
Glycoside Hydrolases (GH) in 43 proteins; GlycosylTransferases (GT) in 30 proteins; Polysaccharide Lyases (PL) in 4 proteins; Carbohydrate Esterases (CE) in 4 proteins; Carbohydrate-Binding Modules (CBM) in 9 proteins

GH1
  HPG92_21960 [QJY64653.1]
  HPG92_18075 [QJY63957.1]
GH4
  HPG92_01895 (MelA) [QJY61158.1]
  HPG92_09390 [QJY62463.1]
GH8
  HPG92_21260 (BcsZ) [QJY64528.1]
GH13
  HPG92_13090 (AmyA) [QJY63093.1]
  HPG92_21450 [QJY64561.1]
GH19
  HPG92_13665 [QJY63183.1]
GH19+CBM73
  HPG92_04600 [QJY61627.1]
GH23
  HPG92_17175 (IagB) [QJY63800.1]
  HPG92_03500 (SltY) [QJY61431.1]
  HPG92_12315 (EmtA) [QJY62951.1]
  HPG92_18340 (MltC) [QJY64008.1]
GH23+CBM50+CBM50
  HPG92_04735 (MltD) [QJY61647.1]
GH24
  HPG92_15705 [QJY63543.1]
  HPG92_21200 (fragment) [QJY64519.1]
  HPG92_19290 [QJY64166.1]
  HPG92_06550 [QJY61975.1]
  HPG92_14630 [QJY63352.1]
GH31
  HPG92_23115 [QJY64840.1]
  HPG92_21840 (YicI) [QJY64635.1]
GH37
  HPG92_12300 [QJY62948.1]
  HPG92_21190 (TreF) [QJY64517.1]
GH43
  HPG92_04200 [QJY61553.1]
GH73
  HPG92_08640 (FlgJ) [QJY62338.1]
GH77
  HPG92_20845 (MalQ) [QJY64454.1]
GH102
  HPG92_17705 (MltA) [QJY63898.1]
GH103
  HPG92_16955 (MltB) [QJY63756.1]
GH105
  HPG92_03105 [QJY61364.1]
  HPG92_12205 [QJY62931.1]
  HPG92_12825 [QJY63049.1]
GH108
  HPG92_16620 [QJY63703.1]
GH127
  HPG92_21520 [QJY64574.1]
GH154
  HPG92_12190 [QJY62928.1]
  HPG92_03100 [QJY64879.1]
GH186
  HPG92_08480 (MdoG) [QJY64923.1]
  HPG92_10545 [QJY62656.1]
GHnc
  HPG92_03010 [QJY61353.1]
  HPG92_22050 [QJY64670.1]
  HPG92_08715 (YceG) [QJY62352.1]
GT1
  HPG92_16690 (IroB) [QJY63710.1]
GT2
  HPG92_08485 (MdoH) [QJY62309.1]
  HPG92_14850 (ArnC) [QJY63391.1]
  HPG92_14045 (WcaE) [QJY63249.1]
  HPG92_14065 (WcaA) [QJY64985.1]
  HPG92_21270 (BcsA) [QJY64530.1]
  HPG92_21640 [QJY64597.1]
GT4
  HPG92_13990 (WcaL) [QJY63238.1]
  HPG92_14020 (WcaI) [QJY63244.1]
  HPG92_14055 (WcaC) [QJY63251.1]
  HPG92_21695 (WaaB) [QJY65045.1]
GT8
  HPG92_21690 (WaaO) [QJY64607.1]
  HPG92_21685 (RfaJ) [QJY64606.1]
GT9
  HPG92_21715 (RfaQ) [QJY64611.1]
  HPG92_21665 (RfaC) [QJY64602.1]
GT26
  HPG92_22725 (RffM) [QJY64780.1]
GT30
  HPG92_21720 (WaaA) [QJY64612.1]
GT35
  HPG92_20850 (MalP) [QJY64455.1]
  HPG92_20880 (GlgP) [QJY64461.1]
GT51
  HPG92_04420 (MrcB) [QJY61593.1]
  HPG92_20745 (MrcA) [QJY64434.1]
  HPG92_19955 (MtgA) [QJY64288.1]
GT52
  HPG92_21700 [QJY64608.1]
GT56
  HPG92_22715 [QJY64778.1]
GT73
  HPG92_21675 (WaaZ) [QJY64604.1]
GT83
  HPG92_14865 (ArnT) [QJY63394.1]
GT119
  HPG92_04085 (FtsW) [QJY61532.1]
  HPG92_06145 (MrdB) [QJY61906.1]
GT120
  HPG92_22720 (WzyE) [QJY64779.1]
GT121
  HPG92_21670 (RfaL) [QJY64603.1]
PL8
  HPG92_05765 [QJY61836.1]
  HPG92_03090 [QJY64878.1]
  HPG92_22210 [QJY64695.1]
PL17
  HPG92_22205 (fragment) [QJY64694.1]
CE8
  HPG92_07105 [QJY62066.1]
CE9
  HPG92_06300 (NagA) [QJY61928.1]
  HPG92_19635 (NagA) [QJY64229.1]
CE11
  HPG92_04120 (LpxC) [QJY61539.1]
CBM34+GH13
  HPG92_05135 (MalZ) [QJY61718.1]
CBM48+GH13
  HPG92_10940 (TreZ) [QJY62713.1]
  HPG92_20895 (GlgX) [QJY64464.1]
CBM50
  HPG92_16785 (LysM) [QJY63729.1]
  HPG92_12730 (MepM) [QJY63030.1]
  HPG92_17455 (NlpD) [QJY63850.1]
  HPG92_18010 [QJY63944.1]